NAD de novo biosynthesis I (from aspartate)

Organism: Phyllostachys edulis
Source: MosobambooCyc enzyme list, placed on PMN pathways by enzyme name (computationally predicted pathway/genome database)

Identifier: PYRIDNUCSYN-PWY
Synonyms: nicotinamide adenine dinucleotide biosynthesis
Pathway class: NAD Biosynthesis
Evidence in the reference record: experimental

Summary (from the reference record of this pathway):
General background Nicotinamide adenine dinucleotide (NAD) and its phosphorylated derivative, nicotinamide adenine dinucleotide phosphate (NADP) are two of the most important coenzymes in redox reactions in the cell. Generally, NAD is involved in catabolic reactions, while NADP is involved in anabolic reactions. Because of the positive charge on the nitrogen atom in the nicotinamide ring, the oxidized forms of these compounds are often depicted as NAD+ and NADP+, respectively. Most oxidation reactions in cells are accomplished by the removal of hydrogen atoms. In reactions where NAD or NADP participate, two hydrogen atoms are typically removed from the substrate. During the reduction of NAD+ (or NADP+) the molecule acquires two electrons and one proton, while the second proton is released into the medium. Thus a typical reaction involving NAD is in the form: NAD+ + 2H -> NADH + H+ Additional roles for NAD in the cell have been suggested, including involvement in transcriptional regulation, longevity, and age-associated diseases. In yeast, it has been shown that NAD affects longevity and transcriptional silencing through the regulation of the Sir2p family of NAD-dependent deacetylases [PMID 12648681, 14724176]. NAD is synthesized via two major pathway families in both prokaryotic and eukaryotic systems; the de novo pathway, and the salvage pathway. About this pathway As a general rule, most prokaryotes utilize the aspartate de novo pathway, in which the nicotinate moiety of NAD is synthesized from aspartate [PMID 11153263], while in eukaryotes, the de novo pathway starts with tryptophan [PMID 12062417] (NAD de novo biosynthesis II (from tryptophan)). The first attempt to elucidate a procaryotic pathway to NAD was reported by Ortega and Brown in 1960 [PMID 13731310]. They implicated (incorrectly) glycerol and a dicarboxylic acid as precursors in the synthesis of the pyridine ring of NAD in E. coli. Subsequent work by Chandler et al. [PMID 4321550] established that L-aspartate is the dicarboxylic acid precursor. Suzuki et al., in 1973, established that the three carbon precursor is dihydroxyacetone phosphate (DHAP) and not glycerol [PMID 4351074]. In addition, Andreoli et al demonstrated that quinolinate was a key intermediate in this pathway [PMID 14013029]. Eventually it became clear that quinolinate is indeed a precursor, not only in this pathway, but in all known NAD biosynthetic pathways. In plants: In plants current evidence strongly supports the NAD biosynthetic route from L-aspartate. However, the finding of gene homologs encoding enzymes of the early steps in the kynurenine pathway (NAD de novo biosynthesis II (from tryptophan) in the genome sequence of rice (Oryza sativa) does not rule out this pathway in monocotyledones and remains to be further investigated [PMID 16698895] [PMID 14977569]. The genome of the dicotyledonous plant Arabidopsis thaliana contains homologs to all genes that encode enzymatic steps in the corresponding bacterial pathway (this pathway). Many of those homologous sequences are found in cDNA databases [PMID 14593172] which indicates their transcription and functional role as protein encoding genes. The first reaction is the conversion of L-aspartate to iminoaspartate catalyzed by the L-aspartate oxidase (AO). This enzyme has been partially purified from cotton [PMID 6338879]. The cDNA has also been isolated from Arabidopsis thaliana and its molecular function confirmed through functional complementation of L-aspartate oxidase deficient E. coli mutants (nadB-) [PMID 16698895]. It should be pointed out that the catalyzed reaction differs from the enzyme of the same name, assigned to EC 1.4.3.16, which deaminates L-aspartate forming oxaloacetate and NH3. Comparable to the L-aspartate oxidase of Arabidopsis thaliana the quinolinate synthase (QS) of this plant has been identified using a genomic approach. It could be demonstrated that the recombinant protein complemented quinolinate synthase deficient E. coli mutants (nadA-) as well as the embryo-lethal phenotype of the homozygous allele in Arabidopsis [PMID 16698895]. The third reaction in the early steps of NAD biosynthesis from L-aspartate is catalyzed by quinolinate phosphoribosyltransferase (QPRtase) which has been isolated and characterized from different plants [PMID 4422841] [PMID 11198422] [PMID 16698895]. The enzyme catalyzes the formation of nicotinate mononucleotide (NaMN) the first intermediate that is also a component of the NAD recycling cycle [PMID 16714307]. The activity of the last two enzymes of the pathway, nicotinic-acid mononucleotide adenylyltransferase (NaMN-AT) and NAD synthase (NAD-S) has been determined in tobacco. For Arabidopsis thaliana those enzymes have been shown to exist as homologs in the genome, each of them encoded by a single gene [PMID 16698895] [PMID 14977569] but their biochemical function remains to be confirmed.

Steps:
1. L-aspartate + dioxygen => H+ + 2-iminosuccinate + hydrogen peroxide (EC 1.4.3.16; L-ASPARTATE-OXID-RXN)
   enzyme: L-aspartate oxidase, encoded by PH02Gene16017, PH02Gene14373
2. 2-iminosuccinate + glycerone phosphate => quinolinate + 2 H2O + phosphate (EC 2.5.1.72; QUINOLINATE-SYNTHA-RXN)
   enzyme: quinolinate synthase, encoded by PH02Gene25646, PH02Gene47639, PH02Gene49439, PH02Gene49440
3. 5-phospho-α-D-ribose 1-diphosphate + quinolinate + 2 H+ => β-nicotinate D-ribonucleotide + diphosphate + CO2 (EC 2.4.2.19; QUINOPRIBOTRANS-RXN)
   enzyme: quinolinate phosphoribosyltransferase (decarboxylating), encoded by PH02Gene37027, PH02Gene30300, PH02Gene31531
4. β-nicotinate D-ribonucleotide + ATP + H+ => nicotinate adenine dinucleotide + diphosphate (EC 2.7.7.18; NICONUCADENYLYLTRAN-RXN)
   enzyme: nicotinate-mononucleotide adenylyltransferase, encoded by PH02Gene05873, PH02Gene10981
5. ammonium + ATP + nicotinate adenine dinucleotide => H+ + AMP + diphosphate + NAD+ (EC 6.3.1.5; NAD-SYNTH-NH3-RXN)
   no enzyme is linked to this step in the database
6. ATP + nicotinate adenine dinucleotide + L-glutamine + H2O => H+ + L-glutamate + AMP + diphosphate + NAD+ (EC 6.3.5.1; NAD-SYNTH-GLN-RXN)
   enzyme: NAD+ synthetase, glutamine dependent, encoded by PH02Gene09453, PH02Gene32208, PH02Gene32209, PH02Gene32210, PH02Gene24827
   follows step 4

Genes (16): PH02Gene16017, PH02Gene14373, PH02Gene25646, PH02Gene47639, PH02Gene49439, PH02Gene49440, PH02Gene37027, PH02Gene30300, PH02Gene31531, PH02Gene05873, PH02Gene10981, PH02Gene09453, PH02Gene32208, PH02Gene32209, PH02Gene32210, PH02Gene24827
